A KEGG organism pathway
Organism: Nocardia arthritidis (Prokaryotes > Bacteria > Actinomycetota > Nocardia)
Derived from the reference map by orthology, which does not show that the pathway is active here.
Only part of this genome's gene assignments is listed here.

Genes
F5544_07515: undecaprenyl-phosphate alpha-N-acetylglucosaminyl 1-phosphate transferase [K02851; EC 2.7.8.33, 2.7.8.35]

This pathway is O-Antigen repeat unit biosynthesis - Nocardia arthritidis.
KEGG pathway nah00542
Class: Metabolism > Glycan biosynthesis and metabolism
